Target: Hsd17b8
Organism: Rattus norvegicus (translated from human by orthology)
Evidence: text mining, prediction, high-throughput screens or automatic expansion of pathway diagrams; not curated as such by hand
Identifier: A0A0G2K6P1

Text-mined or predicted regulation:
Esr1 induces transcription of Hsd17b8 [ExTRI, GEREDB; PMID 18852215, 24914937]
A0A0G2JSI8 induces transcription of Hsd17b8 [ExTRI; PMID 24914937]
A6HB98 induces transcription of Hsd17b8 [ExTRI; PMID 24914937]
Arnt induces transcription of Hsd17b8 [ExTRI; PMID 24914937]
Esr2 induces transcription of Hsd17b8 [ExTRI; PMID 24914937]
Stat5b induces transcription of Hsd17b8 [ExTRI; PMID 24914937]
Transcription factors without a cited paper, each regulates transcription of Hsd17b8: A0A8I5ZMQ8, Fos, Hnf4a, Prdm14 [PAZAR, DoRothEA confidence D]; Rxra [ENCODE-proximal]